Organism: Photorhabdus aegyptia. Proteins placed by automatic annotation (unreviewed entries).

Sub-pathway: UMP from uridine
Step 1 of 1: uridine/cytidine kinase (EC 2.7.1.48). Genes: udk (BA1DRAFT_01750, A0A022PMG5)
  uridine + ATP = UMP + ADP + H(+) [RHEA:16825]
  cytidine + ATP = CMP + ADP + H(+) [RHEA:24674]

Sub-pathway: uracil from uridine (phosphorylase route)
Step 1 of 1: uridine phosphorylase (EC 2.4.2.3); pyrimidine-nucleoside phosphorylase (EC 2.4.2.2). Genes: BA1DRAFT_01954 (A0A022PIN9)
  uridine + phosphate = alpha-D-ribose 1-phosphate + uracil [RHEA:24388]

Pathway: UMP biosynthesis via salvage pathway (pyrimidine metabolism) in Photorhabdus aegyptia.
